# Pyruvate metabolism - Providencia manganoxydans
KEGG pathway pmag00620
Organism: Providencia manganoxydans (Prokaryotes > Bacteria > Enterobacteria > Providencia)
Derived from the reference map by orthology, which does not show that the pathway is active here.
Only part of this genome's gene assignments is listed here.
Class: Metabolism > Carbohydrate metabolism

## Pyruvate oxidation, pyruvate => acetyl-CoA (module M00307, complete in this genome)
1) Pyruvate + Thiamin diphosphate => 2-(alpha-Hydroxyethyl)thiamine diphosphate. Pyruvate + Thiamin diphosphate <=> 2-(alpha-Hydroxyethyl)thiamine diphosphate + CO2 (R00014, EC 1.2.4.1). Catalysed by pyruvate dehydrogenase E1 component: aceE (JI723_06420).
2) 2-(alpha-Hydroxyethyl)thiamine diphosphate + Enzyme N6-(lipoyl)lysine <=> [Dihydrolipoyllysine-residue acetyltransferase] S-acetyldihydrolipoyllysine + Thiamin diphosphate (R03270, EC 1.2.4.1). Catalysed by pyruvate dehydrogenase E1 component: aceE.
3) [Dihydrolipoyllysine-residue acetyltransferase] S-acetyldihydrolipoyllysine <=> Acetyl-CoA + Enzyme N6-(dihydrolipoyl)lysine. Acetyl-CoA + Enzyme N6-(dihydrolipoyl)lysine <=> CoA + [Dihydrolipoyllysine-residue acetyltransferase] S-acetyldihydrolipoyllysine (R02569, EC 2.3.1.12). Catalysed by pyruvate dehydrogenase E2 component (dihydrolipoyllysine-residue acetyltransferase): aceF (JI723_06425).
  Alternative to steps 1-3: Pyruvate => Acetyl-CoA. Pyruvate + CoA + NAD+ <=> Acetyl-CoA + CO2 + NADH + H+ (R00209, EC 1.2.1.104). Catalysed by pyruvate dehydrogenase E1 component: aceE; dihydrolipoyl dehydrogenase: lpdA (JI723_06430); pyruvate dehydrogenase E2 component (dihydrolipoyllysine-residue acetyltransferase): aceF.
4) Enzyme N6-(dihydrolipoyl)lysine <=> Enzyme N6-(lipoyl)lysine. Enzyme N6-(dihydrolipoyl)lysine + NAD+ <=> Enzyme N6-(lipoyl)lysine + NADH + H+ (R07618, EC 1.8.1.4). Catalysed by dihydrolipoyl dehydrogenase: lpdA.

## Phosphate acetyltransferase-acetate kinase pathway, acetyl-CoA => acetate (module M00579, complete in this genome)
1) Acetyl-CoA <=> Acetyl phosphate. Acetyl-CoA + Orthophosphate <=> CoA + Acetyl phosphate (R00230, EC 2.3.1.8). Catalysed by phosphate acetyltransferase: pta (JI723_08005).
2) Acetyl phosphate <=> Acetate. ATP + Acetate <=> ADP + Acetyl phosphate (R00315, EC 2.7.2.1). Catalysed by acetate kinase: ackA (JI723_08010).

## CAM (Crassulacean acid metabolism), dark (module M00168, complete in this genome)
1) Phosphoenolpyruvate + CO2 => Oxaloacetate. Orthophosphate + Oxaloacetate <=> H2O + Phosphoenolpyruvate + CO2 (R00345, EC 4.1.1.31). Catalysed by phosphoenolpyruvate carboxylase: ppc (JI723_19200).
2) Oxaloacetate <=> (S)-Malate. (S)-Malate + NAD+ <=> Oxaloacetate + NADH + H+ (R00342, EC 1.1.1.37). Catalysed by malate dehydrogenase: mdh (JI723_18225).

## Further reactions
  (S)-Malate <=> Pyruvate + CO2. (S)-Malate + NADP+ <=> Pyruvate + CO2 + NADPH + H+ (R00216, EC 1.1.1.40). Catalysed by malate dehydrogenase (oxaloacetate-decarboxylating)(NADP+): maeB (JI723_09335).
  Pyruvate <=> Phosphoenolpyruvate. ATP + Pyruvate + H2O <=> AMP + Phosphoenolpyruvate + Orthophosphate (R00199, EC 2.7.9.2). Catalysed by pyruvate, water dikinase: ppsA (JI723_11755).
  Phosphoenolpyruvate => Pyruvate. ATP + Pyruvate <=> ADP + Phosphoenolpyruvate (R00200, EC 2.7.1.40). Catalysed by pyruvate kinase: pyk (JI723_10920), pykF (JI723_11695).
  Acetyl-CoA + Formate <=> Pyruvate. Acetyl-CoA + Formate <=> CoA + Pyruvate (R00212, EC 2.3.1.54). Catalysed by formate C-acetyltransferase: pflB (JI723_14240).
  Acetate <=> Acetyl adenylate. ATP + Acetate <=> Diphosphate + Acetyl adenylate (R00316, EC 6.2.1.1). Catalysed by acetyl-CoA synthetase: acs (JI723_00340).
  Acetyl adenylate <=> Acetyl-CoA. Acetyl adenylate + CoA <=> AMP + Acetyl-CoA (R00236, EC 6.2.1.1). Catalysed by acetyl-CoA synthetase: acs.
  Acetyl-CoA => Acetoacetyl-CoA. 2 Acetyl-CoA <=> CoA + Acetoacetyl-CoA (R00238, EC 2.3.1.9). Catalysed by acetyl-CoA C-acetyltransferase: JI723_00680.
  Acetyl-CoA => (S)-Malate. (S)-Malate + CoA <=> Acetyl-CoA + H2O + Glyoxylate (R00472, EC 2.3.3.9). Catalysed by malate synthase: aceB (JI723_02245).
  Pyruvate => Acetate. Pyruvate + Ubiquinone + H2O <=> Acetate + Ubiquinol + CO2 (R03145, EC 1.2.5.1). Catalysed by pyruvate dehydrogenase (quinone): poxB (JI723_01440).
  Acetyl-CoA => Malonyl-CoA. ATP + Acetyl-CoA + HCO3- <=> ADP + Orthophosphate + Malonyl-CoA (R00742, EC 6.4.1.2). Catalysed by acetyl-CoA carboxylase, biotin carboxylase subunit: accC (JI723_16670); acetyl-CoA carboxylase carboxyl transferase subunit alpha: accA (JI723_10530), accA (JI723_15670); acetyl-CoA carboxylase carboxyl transferase subunit beta: accD (JI723_07940); acetyl-CoA carboxylase biotin carboxyl carrier protein: accB (JI723_16665).
  Acetyl-CoA => alpha-Isopropylmalate. alpha-Isopropylmalate + CoA <=> Acetyl-CoA + 3-Methyl-2-oxobutanoic acid + H2O (R01213, EC 2.3.3.13). Catalysed by 2-isopropylmalate synthase: leuA (JI723_06240).
  Pyruvate <=> (R)-Lactate. (R)-Lactate + Quinone <=> Pyruvate + Hydroquinone (R11591, EC 1.1.5.12). Catalysed by D-lactate dehydrogenase (quinone): dld (JI723_08720).
  (R)-Lactate <=> Pyruvate. (R)-Lactate + NAD+ <=> Pyruvate + NADH + H+ (R00704, EC 1.1.1.28). Catalysed by D-lactate dehydrogenase (quinone): dld.
  Oxaloacetate <=> Phosphoenolpyruvate. ATP + Oxaloacetate <=> ADP + Phosphoenolpyruvate + CO2 (R00341, EC 4.1.1.49). Catalysed by phosphoenolpyruvate carboxykinase (ATP): pckA (JI723_00460).
  Phosphoenolpyruvate => Pyruvate. Nucleoside triphosphate + Pyruvate <=> NDP + Phosphoenolpyruvate (R02320, EC 2.7.1.40). Catalysed by pyruvate kinase: pyk, pykF.
  (S)-Malate <=> Fumarate. (S)-Malate <=> Fumarate + H2O (R01082, EC 4.2.1.2). Catalysed by fumarate hydratase, class II: fumC (JI723_10030).
  Fumarate => Succinate. Quinone + Succinate <=> Hydroquinone + Fumarate (R02164, EC 1.3.5.1). Catalysed by succinate dehydrogenase flavoprotein subunit: frdA (JI723_16955); succinate dehydrogenase iron-sulfur subunit: JI723_16960; succinate dehydrogenase subunit C: frdC (JI723_16965); succinate dehydrogenase subunit D: frdD (JI723_16970).
  (S)-Malate <=> Oxaloacetate. (S)-Malate + FAD <=> Oxaloacetate + FADH2 (R01257, EC 1.1.5.4). Catalysed by malate dehydrogenase (quinone): mqo (JI723_18325).
  Acetaldehyde <=> Acetyl-CoA. Acetaldehyde + CoA + NAD+ <=> Acetyl-CoA + NADH + H+ (R00228, EC 1.2.1.10). Catalysed by acetaldehyde dehydrogenase / alcohol dehydrogenase: adhE (JI723_09705).
  Ethanol <=> Acetaldehyde. Ethanol + NAD+ <=> Acetaldehyde + NADH + H+ (R00754, EC 1.1.1.1). Catalysed by acetaldehyde dehydrogenase / alcohol dehydrogenase: adhE.
  (R)-Lactaldehyde <=> Methylglyoxal. (R)-Lactaldehyde + NAD+ <=> Methylglyoxal + NADH + H+ (R02527, EC 1.1.1.79). Catalysed by glyoxylate/hydroxypyruvate reductase: ghrA (JI723_11090).
  (R)-S-Lactoylglutathione <=> Methylglyoxal. (R)-S-Lactoylglutathione <=> Glutathione + Methylglyoxal (R02530, EC 4.4.1.5). Catalysed by lactoylglutathione lyase: gloA (JI723_11615).

## Modules complete in this genome
  Phosphate acetyltransferase-acetate kinase pathway, acetyl-CoA => acetate (M00579)
  CAM (Crassulacean acid metabolism), dark (M00168)
  Pyruvate oxidation, pyruvate => acetyl-CoA (M00307)
